N-acetylmuramate degradation in Neomesorhizobium albiziae

Class: Amino-sugar metabolism. Proteins placed by automatic annotation (unreviewed entries).

Member: N-acetylmuramic acid 6-phosphate etherase (EC 4.2.1.126). Genes: murQ (SAMN04488498_101618, A0A1I3VRQ9)
  N-acetyl-D-muramate 6-phosphate + H2O = N-acetyl-D-glucosamine 6-phosphate + (R)-lactate [RHEA:26410]
